# Valine, leucine and isoleucine biosynthesis - Lachnoanaerobaculum umeaense
KEGG pathway lua00290
Organism: Lachnoanaerobaculum umeaense (Prokaryotes > Bacteria > Clostridia > Lachnoanaerobaculum)
Derived from the reference map by orthology, which does not show that the pathway is active here.
Class: Metabolism > Amino acid metabolism

[Valine/isoleucine biosynthesis, pyruvate => valine / 2-oxobutanoate => isoleucine (module M00019, complete in this genome)]
Step 1: Pyruvate => (S)-2-Acetolactate. (S)-2-Acetolactate + CO2 <=> 2 Pyruvate (R00226, EC 2.2.1.6). Catalysed by acetolactate synthase I/II/III large subunit: D4A81_00445, ilvB (D4A81_00840); acetolactate synthase I/III small subunit: D4A81_05770.
Step 2: (S)-2-Acetolactate <=> 3-Hydroxy-3-methyl-2-oxobutanoic acid (R05071, EC 1.1.1.86). Catalysed by ketol-acid reductoisomerase: ilvC (D4A81_05765).
Step 3: 3-Hydroxy-3-methyl-2-oxobutanoic acid <=> (R)-2,3-Dihydroxy-3-methylbutanoate. (R)-2,3-Dihydroxy-3-methylbutanoate + NADP+ <=> 3-Hydroxy-3-methyl-2-oxobutanoic acid + NADPH + H+ (R04440, EC 1.1.1.86). Catalysed by ketol-acid reductoisomerase: ilvC.
- Alternative to steps 2-3: (S)-2-Acetolactate => (R)-2,3-Dihydroxy-3-methylbutanoate. (R)-2,3-Dihydroxy-3-methylbutanoate + NADP+ <=> (S)-2-Acetolactate + NADPH + H+ (R04439, EC 1.1.1.86). Catalysed by ketol-acid reductoisomerase: ilvC.
Step 4: (R)-2,3-Dihydroxy-3-methylbutanoate => 3-Methyl-2-oxobutanoic acid. (R)-2,3-Dihydroxy-3-methylbutanoate <=> 3-Methyl-2-oxobutanoic acid + H2O (R04441, EC 4.2.1.9). Catalysed by dihydroxy-acid dehydratase: ilvD (D4A81_00835).
Step 5: 3-Methyl-2-oxobutanoic acid => L-Valine. L-Valine + 2-Oxoglutarate <=> 3-Methyl-2-oxobutanoic acid + L-Glutamate (R01214, EC 2.6.1.42). Catalysed by branched-chain amino acid aminotransferase: D4A81_07435.
Step 6: New starting compound: 2-Oxobutanoate => (S)-2-Aceto-2-hydroxybutanoate. Pyruvate + 2-Oxobutanoate <=> (S)-2-Aceto-2-hydroxybutanoate + CO2 (R08648, EC 2.2.1.6). Catalysed by acetolactate synthase I/II/III large subunit: D4A81_00445, ilvB; acetolactate synthase I/III small subunit: D4A81_05770.
Step 7: (S)-2-Aceto-2-hydroxybutanoate <=> (R)-3-Hydroxy-3-methyl-2-oxopentanoate (R05069, EC 1.1.1.86). Catalysed by ketol-acid reductoisomerase: ilvC.
Step 8: (R)-3-Hydroxy-3-methyl-2-oxopentanoate <=> (R)-2,3-Dihydroxy-3-methylpentanoate. (R)-2,3-Dihydroxy-3-methylpentanoate + NADP+ <=> (R)-3-Hydroxy-3-methyl-2-oxopentanoate + NADPH + H+ (R05068, EC 1.1.1.86). Catalysed by ketol-acid reductoisomerase: ilvC.
Step 9: (R)-2,3-Dihydroxy-3-methylpentanoate => (S)-3-Methyl-2-oxopentanoic acid. (R)-2,3-Dihydroxy-3-methylpentanoate <=> (S)-3-Methyl-2-oxopentanoic acid + H2O (R05070, EC 4.2.1.9). Catalysed by dihydroxy-acid dehydratase: ilvD.
Step 10: (S)-3-Methyl-2-oxopentanoic acid => L-Isoleucine. L-Isoleucine + 2-Oxoglutarate <=> (S)-3-Methyl-2-oxopentanoic acid + L-Glutamate (R02199, EC 2.6.1.42). Catalysed by branched-chain amino acid aminotransferase: D4A81_07435.

[Leucine biosynthesis, 2-oxoisovalerate => 2-oxoisocaproate (module M00432, complete in this genome)]
Step 1: 3-Methyl-2-oxobutanoic acid + Acetyl-CoA => alpha-Isopropylmalate. alpha-Isopropylmalate + CoA <=> Acetyl-CoA + 3-Methyl-2-oxobutanoic acid + H2O (R01213, EC 2.3.3.13). Catalysed by 2-isopropylmalate synthase: leuA (D4A81_01420).
Step 2: alpha-Isopropylmalate <=> (2R,3S)-3-Isopropylmalate. alpha-Isopropylmalate <=> 2-Isopropylmaleate + H2O (R03968, EC 4.2.1.33). Catalysed by 3-isopropylmalate/(R)-2-methylmalate dehydratase large subunit: leuC (D4A81_07960); 3-isopropylmalate/(R)-2-methylmalate dehydratase small subunit: leuD (D4A81_07955). Then: (2R,3S)-3-Isopropylmalate <=> 2-Isopropylmaleate + H2O (R04001, EC 4.2.1.33). Catalysed by 3-isopropylmalate/(R)-2-methylmalate dehydratase large subunit: leuC; 3-isopropylmalate/(R)-2-methylmalate dehydratase small subunit: leuD.
Step 3: (2R,3S)-3-Isopropylmalate => 4-Methyl-2-oxopentanoate. (2R,3S)-3-Isopropylmalate + NAD+ <=> (2S)-2-Isopropyl-3-oxosuccinate + NADH + H+ (R04426, EC 1.1.1.85). Catalysed by 3-isopropylmalate dehydrogenase: leuB (D4A81_00830). Then: 4-Methyl-2-oxopentanoate + CO2 <=> (2S)-2-Isopropyl-3-oxosuccinate (R01652). Non-enzymatic.

[Isoleucine biosynthesis, pyruvate => 2-oxobutanoate (module M00535, partly present)]
Step 1: Pyruvate => (R)-2-Methylmalate. Reaction R07399. No gene is listed for this step.
Step 2: (R)-2-Methylmalate => 2-Methylmaleate. (R)-2-Methylmalate <=> 2-Methylmaleate + H2O (R03896, EC 4.2.1.35). Catalysed by 3-isopropylmalate/(R)-2-methylmalate dehydratase large subunit: leuC; 3-isopropylmalate/(R)-2-methylmalate dehydratase small subunit: leuD.
Step 3: 2-Methylmaleate => D-erythro-3-Methylmalate. 2-Methylmaleate + H2O <=> D-erythro-3-Methylmalate (R03898, EC 4.2.1.35). Catalysed by 3-isopropylmalate/(R)-2-methylmalate dehydratase large subunit: leuC; 3-isopropylmalate/(R)-2-methylmalate dehydratase small subunit: leuD.
Step 4: D-erythro-3-Methylmalate => 2-Oxobutanoate. 2-Oxobutanoate + CO2 + NADH + H+ <=> D-erythro-3-Methylmalate + NAD+ (R00994, EC 1.1.1.85). Catalysed by 3-isopropylmalate dehydrogenase: leuB.

[Further reactions]
- L-Threonine => 2-Oxobutanoate. L-Threonine <=> 2-Oxobutanoate + Ammonia (R00996, EC 4.3.1.19). Catalysed by threonine dehydratase: D4A81_08070.
- L-Leucine <=> 4-Methyl-2-oxopentanoate. L-Leucine + 2-Oxoglutarate <=> 4-Methyl-2-oxopentanoate + L-Glutamate (R01090, EC 2.6.1.42). Catalysed by branched-chain amino acid aminotransferase: D4A81_07435.

[Modules complete in this genome]
- Valine/isoleucine biosynthesis, pyruvate => valine / 2-oxobutanoate => isoleucine (M00019)
- Isoleucine biosynthesis, threonine => 2-oxobutanoate => isoleucine (M00570)
- Leucine biosynthesis, 2-oxoisovalerate => 2-oxoisocaproate (M00432)
